Carbohydrate-active enzymes of one genome, by CAZy family (locus or protein name [GenBank protein]).
Glycoside Hydrolases (GH) in 99 proteins; GlycosylTransferases (GT) in 47 proteins; Polysaccharide Lyases (PL) in 3 proteins; Carbohydrate Esterases (CE) in 12 proteins; Auxiliary Activitys (AA) in 3 proteins; Carbohydrate-Binding Modules (CBM) in 81 proteins

GH1
  HZU44_19370 [QLJ97016.1]
  HZU44_19240 [QLK01540.1]
  HZU44_26040 [QLJ98143.1]
GH2
  HZU44_06435 [QLJ99741.1]
  HZU44_11135 [QLK00529.1]
  HZU44_11120 [QLK00527.1]
GH2+CBM51
  HZU44_13530 [QLK00912.1]
GH3
  HZU44_15485 [QLJ96382.1]
  HZU44_09740 [QLK00303.1]
GH5
  HZU44_12355 [QLK00716.1]
GH5+CBM2
  HZU44_08510 [QLK00083.1]
  HZU44_07775 [QLJ99967.1]
GH9+CBM2
  HZU44_15895 [QLJ96450.1]
GH10
  HZU44_17790 [QLJ96757.1]
  HZU44_06130 [QLK01239.1]
  HZU44_17590 [QLJ96720.1]
GH10+CBM13+GH62
  HZU44_03390 [QLJ99222.1]
  HZU44_12445 [QLK00731.1]
GH10+CBM2
  HZU44_13190 [QLK00851.1]
  HZU44_13695 [QLK00943.1]
  HZU44_17720 [QLJ96744.1]
  HZU44_18005 [QLK01513.1]
GH11
  HZU44_08740 [QLK00118.1]
GH13
  HZU44_23640 [QLJ97732.1]
  HZU44_12995 (TreY) [QLK00816.1]
  HZU44_09230 [QLK00204.1]
  HZU44_23060 [QLK01636.1]
GH15
  HZU44_22760 (OtsB) [QLK01629.1]
  HZU44_09565 (fragment) [QLK00269.1]
  HZU44_05970 [QLJ99658.1]
GH16
  HZU44_21870 (fragment) [QLK01601.1]
GH26
  HZU44_28660 [QLJ98563.1]
GH30
  HZU44_22880 [QLJ97600.1]
GH31
  HZU44_19365 (YicI) [QLJ97015.1]
GH36
  HZU44_12340 [QLK01368.1]
  HZU44_11165 [QLK00534.1]
GH39+CBM13
  HZU44_17655 [QLJ96731.1]
GH39+CBM2
  HZU44_02190 [QLJ99026.1]
GH39+CBM35+CBM35+CBM35
  HZU44_12350 [QLK00715.1]
GH42
  HZU44_08535 [QLK00088.1]
GH43+CBM13
  HZU44_22575 [QLJ97554.1]
  HZU44_01950 [QLJ98987.1]
GH43+CBM22+CBM91
  HZU44_02645 [QLJ99105.1]
GH43+CBM42
  HZU44_13950 [QLK00989.1]
  HZU44_13875 [QLK00976.1]
GH43+CBM6+CBM2
  HZU44_17560 [QLK01505.1]
GH43+CBM91
  HZU44_02650 [QLJ99106.1]
  HZU44_17585 [QLJ96719.1]
GH43+GH43
  HZU44_16730 [QLJ96580.1]
GH51
  HZU44_25715 [QLJ98087.1]
  HZU44_13955 [QLK00990.1]
GH53
  HZU44_02620 [QLJ99100.1]
GH54+CBM13
  HZU44_11195 [QLK01342.1]
GH65
  HZU44_11005 [QLK00508.1]
GH67
  HZU44_13900 [QLK00980.1]
GH74+CBM2
  HZU44_21680 [QLJ97417.1]
GH95
  HZU44_05040 [QLJ99496.1]
GH95+CBM2
  HZU44_21795 [QLJ97432.1]
GH146+CBMnc
  HZU44_17710 [QLJ96742.1]
GH146+GH146
  HZU44_28120 [QLJ98488.1]
GH154
  HZU44_14410 [QLK01063.1]
GH176
  HZU44_08920 [QLK00151.1]
  HZU44_13980 [QLK00994.1]
  HZU44_26600 [QLK01707.1]
  HZU44_26140 [QLJ98163.1]
  HZU44_22905 [QLJ97605.1]
  HZU44_11635 [QLK00598.1]
GH184
  HZU44_14820 [QLJ96275.1]
  HZU44_08290 [QLK00048.1]
  HZU44_09460 [QLK00249.1]
  HZU44_12935 [QLK01391.1]
  HZU44_26905 [QLK01711.1]
  HZU44_09925 [QLK00337.1]
  HZU44_23270 [QLJ97669.1]
  HZU44_15735 [QLJ96422.1]
  HZU44_22280 [QLK01614.1]
  HZU44_15015 [QLK01433.1]
GHnc
  HZU44_28595 [QLJ98555.1]
  HZU44_15725 [QLJ96421.1]
GT1
  HZU44_14385 [QLK01060.1]
  HZU44_04145 (fragment) [QLJ99344.2]
  HZU44_03420 [QLJ99228.1]
  HZU44_28615 (fragment) [QLK01755.1]
  HZU44_05305 [QLJ99542.1]
  HZU44_04005 [QLK01199.2]
GT2
  HZU44_16940 [QLJ96616.1]
  HZU44_14305 (fragment) [QLK01415.1]
  HZU44_09015 [QLK00166.1]
  HZU44_02335 [QLJ99049.1]
  HZU44_09665 [QLK00288.1]
  HZU44_21620 (fragment) [QLK01590.1]
  HZU44_15720 [QLJ96420.1]
  HZU44_00425 [QLK01111.1]
  HZU44_28510 [QLJ98540.1]
  HZU44_11505 [QLK00579.1]
  HZU44_04135 [QLJ99342.1]
  HZU44_04105 (Evegt2) [QLK01206.2]
GT4
  HZU44_20905 [QLJ97278.1]
  HZU44_09375 [QLK00232.1]
  HZU44_13070 [QLK00829.1]
  HZU44_28750 [QLJ98578.1]
  HZU44_13820 [QLK00966.1]
  HZU44_09690 [QLK00293.1]
  HZU44_23755 [QLK01654.1]
  HZU44_09330 [QLK00223.1]
  HZU44_16655 [QLJ96566.1]
  HZU44_06055 [QLJ99674.1]
  HZU44_11615 [QLK00596.1]
  HZU44_09300 [QLK00217.1]
  HZU44_09105 [QLK00181.1]
  HZU44_04125 (Evegt3) [QLK01208.2]
GT9
  HZU44_01995 [QLJ98994.1]
GT20
  HZU44_22755 [QLJ97583.1]
GT26
  HZU44_00250 [QLJ98712.1]
GT28
  HZU44_20580 (MurG) [QLJ97226.1]
GT51
  HZU44_23390 [QLJ97692.1]
  HZU44_19535 [QLJ97043.1]
  HZU44_27140 [QLJ98341.1]
GT75
  HZU44_17015 [QLJ96630.1]
GT81
  HZU44_13075 [QLK00830.1]
GT87
  HZU44_06235 [QLJ99705.1]
GT119
  HZU44_20585 [QLJ97227.1]
  HZU44_00280 [QLJ98717.1]
GTnc
  HZU44_02000 [QLJ98995.1]
  HZU44_08975 [QLK01307.1]
  HZU44_09685 [QLK00292.1]
PL1
  HZU44_07770 [QLJ99966.1]
PL33
  HZU44_14405 [QLK01421.1]
CE1
  HZU44_21160 [QLJ97323.1]
CE1+CBM2
  HZU44_16820 [QLJ96597.1]
CE3+CBM13
  HZU44_27530 [QLJ98395.1]
CE3+CBM2
  HZU44_13865 [QLK00975.1]
CE4
  HZU44_15675 [QLJ96412.1]
CE7
  HZU44_13940 [QLK00987.1]
CE14
  HZU44_04615 (McA) [QLJ99424.1]
  HZU44_17855 [QLJ96769.1]
CEnc+CBM13
  HZU44_07605 [QLJ99936.1]
  HZU44_05210 [QLJ99523.1]
CEnc+CBM2
  HZU44_17715 [QLJ96743.1]
  HZU44_12440 [QLK00730.1]
AA10
  HZU44_05725 [QLJ99614.1]
  HZU44_28970 [QLJ98615.1]
AA10+CBM2
  HZU44_08820 [QLK00134.1]
CBM2
  HZU44_25640 [QLJ98073.1]
  HZU44_22580 [QLJ97555.1]
  HZU44_05735 [QLJ99616.1]
  HZU44_15150 [QLJ96330.1]
CBM2+GH12
  HZU44_15375 [QLJ96366.1]
CBM2+GH43+CBM91
  HZU44_13640 [QLK00933.1]
CBM2+GH48
  HZU44_19235 [QLK01539.1]
CBM2+GH5
  HZU44_14145 [QLK01021.1]
  HZU44_16780 [QLJ96590.1]
CBM2+GH5+CBM46
  HZU44_14000 [QLK01410.1]
CBM2+GH62
  HZU44_27505 [QLJ98390.1]
CBM2+PL11
  HZU44_20220 [QLJ97164.1]
CBM4+GH9+CBM2
  HZU44_09505 [QLK00258.1]
CBM6+CBM13
  HZU44_21955 [QLJ97454.1]
CBM6+CBM2
  HZU44_11065 [QLK00517.1]
CBM6+CBMnc+CBMnc
  HZU44_24985 [QLJ97965.1]
CBM13
  HZU44_02725 [QLJ99113.1]
  HZU44_28150 [QLJ98493.1]
  HZU44_11150 [QLK00531.1]
  HZU44_12550 [QLK00746.1]
CBM13+GH141
  HZU44_17670 [QLJ96734.1]
  HZU44_05105 [QLJ99506.1]
CBM13+GH43+CBM91
  HZU44_27450 [QLK01726.1]
CBM13+GH54
  HZU44_17650 [QLJ96730.1]
CBM13+GH62
  HZU44_11920 [QLK00641.1]
  HZU44_17850 [QLJ96768.1]
  HZU44_08730 [QLK00116.1]
CBM22+GH43+CBM6
  HZU44_02640 [QLJ99104.1]
CBM32
  HZU44_20030 [QLJ97131.1]
CBM48+GH13
  HZU44_13000 (TreZ) [QLK00817.1]
  HZU44_09225 (GlgB) [QLK00203.1]
CBM63
  HZU44_06150 [QLJ99691.1]
  HZU44_28005 [QLJ98468.1]
CBM92+CBM92
  HZU44_29220 [QLK01772.1]
CBM96
  HZU44_15700 [QLJ96416.1]
CBM108
  HZU44_18265 [QLJ96841.1]
CBMnc
  HZU44_08160 [QLK01290.1]
  HZU44_11245 [QLK00545.1]

This is Micromonospora carbonacea africana.